Organism: Empedobacter brevis NBRC 14943 = ATCC 43319. Proteins placed by automatic annotation (unreviewed entries).

Sub-pathway: AMP from ADP
Step 1 of 1: adenylate kinase (EC 2.7.4.3). Genes: adk (EB1_19570, A0A511NHM0)
  AMP + ATP = 2 ADP [RHEA:12973]

Sub-pathway: AMP from adenine
Step 1 of 1: adenine phosphoribosyltransferase (EC 2.4.2.7). Genes: apt (EB1_10440, A0A511NEK2)
  AMP + diphosphate = 5-phospho-alpha-D-ribose 1-diphosphate + adenine [RHEA:16609]

Pathway: AMP biosynthesis via salvage pathway (purine metabolism) in Empedobacter brevis NBRC 14943 = ATCC 43319.
